L-proline biosynthesis in Marinomonas arctica

Class: Amino-acid biosynthesis. Proteins placed by automatic annotation (unreviewed entries).

Sub-pathway: L-glutamate 5-semialdehyde from L-glutamate
Step 1 of 2: glutamate 5-kinase (EC 2.7.2.11). Genes: proB (IBG28_19805, A0A7H1J5T8)
  L-glutamate + ATP = L-glutamyl 5-phosphate + ADP [RHEA:14877]
Step 2 of 2: glutamate-5-semialdehyde dehydrogenase (EC 1.2.1.41). Genes: proA (IBG28_07590, A0A7H1JAE9)
  L-glutamate 5-semialdehyde + phosphate + NADP(+) = L-glutamyl 5-phosphate + NADPH + H(+) [RHEA:19541]

Sub-pathway: L-proline from L-glutamate 5-semialdehyde
Step 1 of 1: pyrroline-5-carboxylate reductase (EC 1.5.1.2). Genes: proC (IBG28_02445, A0A7H1J7S2)
  L-proline + NAD(+) = (S)-1-pyrroline-5-carboxylate + NADH + 2 H(+) [RHEA:14105]
  L-proline + NADP(+) = (S)-1-pyrroline-5-carboxylate + NADPH + 2 H(+) [RHEA:14109]
